Pathway: RNA degradation - Hahella chejuensis
KEGG pathway hch03018
Organism: Hahella chejuensis (Prokaryotes > Bacteria > other Gammaproteobacteria > Hahella)
Derived from the reference map by orthology, which does not show that the pathway is active here.
Class: Genetic Information Processing > Folding, sorting and degradation

The correct processing, quality control and turnover of cellular RNA molecules are critical to many aspects in the expression of genetic information. In eukaryotes, two major pathways of mRNA decay exist and both pathways are initiated by poly(A) shortening of the mRNA. In the 5' to 3' pathway, this is followed by decapping which then permits the 5' to 3' exonucleolytic degradation of transcripts. In the 3' to 5' pathway, the exosome, a large multisubunit complex, plays a key role. The exosome exists in archaeal cells, too. In bacteria, endoribonuclease E, a key enzyme involved in RNA decay and processing, organizes a protein complex called degradosome. RNase E or R interacts with the phosphate-dependent exoribonuclease polynucleotide phosphorylase, DEAD-box helicases, and additional factors in the RNA-degrading complex.

## Genes
HCH_05984: NTP pyrophosphohydrolase including oxidative damage repair enzyme [K08311; EC 3.6.1.-]
rne (HCH_02135): Ribonucleases G and E [K08300; EC 3.1.26.12]
rhlB (HCH_02291): ATP-dependent RNA helicase [K03732; EC 5.6.2.7]
eno (HCH_01867): enolase [K01689; EC 4.2.1.11]
pnp (HCH_01244): Polyribonucleotide nucleotidyltransferase (polynucleotide phosphorylase) [K00962; EC 2.7.7.8]
HCH_04705: Superfamily II DNA and RNA helicase [K11927; EC 5.6.2.7]
rnr1 (HCH_01709): ribonuclease R [K12573; EC 3.1.13.1]
rnr2 (HCH_05573): ribonuclease R [K12573; EC 3.1.13.1]
HCH_06838: Exoribonuclease R [K12573; EC 3.1.13.1]
HCH_05756: Superfamily II DNA and RNA helicase [K05592; EC 5.6.2.7]
recQ (HCH_00158): ATP-dependent DNA helicase RecQ [K03654; EC 5.6.2.4]
rho (HCH_00285): transcription termination factor Rho [K03628]
dnaK (HCH_01224): Molecular chaperone [K04043]
groEL (HCH_04613): Chaperonin GroEL (HSP60 family) [K04077; EC 5.6.1.7]
HCH_05383: uncharacterized host factor I protein [K03666]
HCH_01005: Polyphosphate kinase [K00937; EC 2.7.4.1]
HCH_06262: tRNA nucleotidyltransferase/poly(A) polymerase [K00970; EC 2.7.7.19]
